Nitrate reduction (assimilation) in Hymenobacter mucosus

Class: Nitrogen metabolism. Proteins placed by automatic annotation (unreviewed entries).

Other members. Genes: SAMN06269173_10884 (A0A238ZIW1)
